7,8-dihydroneopterin triphosphate biosynthesis in Rhodococcus erythropolis PR4

Class: Cofactor biosynthesis. Proteins placed by automatic annotation (unreviewed entries).

Sub-pathway: 7,8-dihydroneopterin triphosphate from GTP
Step 1 of 1: GTP cyclohydrolase I (EC 3.5.4.16). Genes: folE (RER_06260, C0ZPK6)
  GTP + H2O = 7,8-dihydroneopterin 3'-triphosphate + formate + H(+) [RHEA:17473]
